# miR-151-3p (seed UAGACUG)

Organism: Bos taurus
Source: TargetScanHuman 8.0
Method: default predictions from seed matches in 3' UTRs; a lower score predicts stronger repression; sites lie in this species' sequence aligned to the human 3' UTR, and genes are matched by the human symbol

Members: bta-miR-151-3p CUAGACUGAAGCUCCUUGAGG

Cumulative weighted context++ score -0.4 or lower (14):
- AKT3 (AKT serine/threonine kinase 3)
- CENPB (centromere protein B)
- CYP7B1 (cytochrome P450 family 7 subfamily B member 1)
- PFN2 (profilin 2)
- RFESD (Rieske Fe-S domain containing)
- RP11-644F5.10
- RSPO3 (R-spondin 3)
- SEC62 (SEC62 homolog, preprotein translocation factor)
- SIX1 (SIX homeobox 1)
- SRD5A1 (steroid 5 alpha-reductase 1)
- TMEM184C (transmembrane protein 184C)
- TMEM98 (transmembrane protein 98)
- UPP2 (uridine phosphorylase 2)
- YTHDF3 (YTH N6-methyladenosine RNA binding protein F3)

Score from -0.4 to -0.2 (26):
- FXR1 (FMR1 autosomal homolog 1)
- ATP2A2 (ATPase sarcoplasmic/endoplasmic reticulum Ca2+ transporting 2)
- ZFPM2 (zinc finger protein, FOG family member 2)
- SOCS5 (suppressor of cytokine signaling 5)
- ENPP1 (ectonucleotide pyrophosphatase/phosphodiesterase 1)
- VCF1 (VCP nuclear cofactor family member 1)
- KLF12 (KLF transcription factor 12)
- CEP41 (centrosomal protein 41)
- PKIA (cAMP-dependent protein kinase inhibitor alpha)
- CRK (CRK proto-oncogene, adaptor protein)
- MAF (MAF bZIP transcription factor)
- RNF138 (ring finger protein 138)
- MTMR3 (myotubularin related protein 3)
- ZMAT1 (zinc finger matrin-type 1)
- TWIST1 (twist family bHLH transcription factor 1)
- DENR (density regulated re-initiation and release factor)
- NPL (N-acetylneuraminate pyruvate lyase)
- AKAP11 (A-kinase anchoring protein 11)
- DLC1 (DLC1 Rho GTPase activating protein)
- RYBP (RING1 and YY1 binding protein)
- CLASP2 (cytoplasmic linker associated protein 2)
- GAN (gigaxonin)
- NPAS3 (neuronal PAS domain protein 3)
- CALD1 (caldesmon 1)
- HIF1A (hypoxia inducible factor 1 subunit alpha)
- ILRUN (inflammation and lipid regulator with UBA-like and NBR1-like domains)

Score weaker than -0.2, or not scored (56):
- LRIG2 (leucine rich repeats and immunoglobulin like domains 2)
- IDE (insulin degrading enzyme)
- PAPOLG (poly(A) polymerase gamma)
- ZFAND5 (zinc finger AN1-type containing 5)
- AGO2 (argonaute RISC catalytic component 2)
- NUFIP2 (nuclear FMR1 interacting protein 2)
- SETBP1 (SET binding protein 1)
- ASH2L (ASH2 like, histone lysine methyltransferase complex subunit)
- GHR (growth hormone receptor)
- APP (amyloid beta precursor protein)
- EFNA3 (ephrin A3)
- SP3 (Sp3 transcription factor)
- RC3H1 (ring finger and CCCH-type domains 1)
- IL17A (interleukin 17A)
- ADAMTS15 (ADAM metallopeptidase with thrombospondin type 1 motif 15)
- DENND5A (DENN domain containing 5A)
- VAMP1 (vesicle associated membrane protein 1)
- ELMO1 (engulfment and cell motility 1)
- CRTC3 (CREB regulated transcription coactivator 3)
- PURB (purine rich element binding protein B)
- SPATS2 (spermatogenesis associated serine rich 2)
- HHIP (hedgehog interacting protein)
- UBE2N (ubiquitin conjugating enzyme E2 N)
- TANC2 (tetratricopeptide repeat, ankyrin repeat and coiled-coil containing 2)
- CREBRF (CREB3 regulatory factor)
- TNIK (TRAF2 and NCK interacting kinase)
- PALM2AKAP2 (PALM2 and AKAP2 fusion)
- MFAP5 (microfibril associated protein 5)
- PSME3 (proteasome activator subunit 3)
- ZNF704 (zinc finger protein 704)
- CALN1 (calneuron 1)
- USP6NL (USP6 N-terminal like)
- STRN3 (striatin 3)
- SLC44A1 (solute carrier family 44 member 1)
- FRK (fyn related Src family tyrosine kinase)
- CCDC80 (coiled-coil domain containing 80)
- PPP1R16B (protein phosphatase 1 regulatory subunit 16B)
- SEPTIN7 (septin 7)
- TRA2B (transformer 2 beta homolog)
- SLC38A7 (solute carrier family 38 member 7)
- AGO3 (argonaute RISC catalytic component 3)
- FADS1 (fatty acid desaturase 1)
- NAV3 (neuron navigator 3)
- HK2 (hexokinase 2)
- PITPNA (phosphatidylinositol transfer protein alpha)
- FIGN (fidgetin, microtubule severing factor)
- CYLD (CYLD lysine 63 deubiquitinase)
- TMED7-TICAM2
- PLXNA4 (plexin A4)
- RPS6KA3 (ribosomal protein S6 kinase A3)
- INSR (insulin receptor)
- UNC5B (unc-5 netrin receptor B)
- TRPM3 (transient receptor potential cation channel subfamily M member 3)
- PDE3A (phosphodiesterase 3A)
- PTGER3 (prostaglandin E receptor 3)
- ZNF292 (zinc finger protein 292)
